ethanol degradation IV in Hypericibacter adhaerens
Subsystem of Hypericibacter-adhaerens (paromita98/RECONSTRUCTION-OF-GENOME-SCALE-METABOLIC-MODEL), a genome-scale metabolic model of Hypericibacter adhaerens. It holds 29 reactions and 42 genes.

- 2 H2O2 → 2 H2O + O2 in the cytosol. hydrogen-peroxide:hydrogen-peroxide oxidoreductase (EC 1.11.1.6, 1.11.1.21), encoded by NZ_CP042582_1_1527165_1529318. KEGG R00009; MetaNetX MNXR96455.
- H2O + NADP + 2,5-Dioxopentanoate ⇌ 2 H+ + 2-Oxoglutarate + NADPH in the cytosol. 2,5-dioxopentanoate:NADP+ 5-oxidoreductase (EC 1.2.1.3, 1.1.1.70), encoded by NZ_CP042582_1_1089426_1090826 or NZ_CP042582_1_1453657_1452206 or NZ_CP042582_1_1991467_1992936 or NZ_CP042582_1_2425901_2427379 or NZ_CP042582_1_2951513_2950020 or NZ_CP042582_1_2965611_2967056 or NZ_CP042582_1_3060313_3058838 or NZ_CP042582_1_3361467_3360052 or NZ_CP042582_1_4032041_4030596 or NZ_CP042582_1_4076537_4075089 or NZ_CP042582_1_4664060_4662630 or NZ_CP042582_1_5062101_5063570 or NZ_CP042582_1_5118402_5119871 or NZ_CP042582_1_5321952_5320549 or NZ_CP042582_1_5355824_5357293 or NZ_CP042582_1_714560_713142 or NZ_CP042582_1_716219_714801 or NZ_CP042582_1_722173_720722 or NZ_CP042582_1_957143_958567. KEGG R00264; MetaNetX MNXR106443.
- H2O2 + Methanol → 2 H2O + Formaldehyde in the cytosol. methanol:hydrogen-peroxide oxidoreductase (EC 1.11.1.6, 1.11.1.21), encoded by NZ_CP042582_1_1527165_1529318. KEGG R00602; MetaNetX MNXR103159.
- H2O + NAD + Acetaldehyde → 2 H+ + NADH + Acetate in the cytosol. Acetaldehyde:NAD+ oxidoreductase (EC 1.2.1.5), encoded by NZ_CP042582_1_1089426_1090826 or NZ_CP042582_1_1453657_1452206 or NZ_CP042582_1_1991479_1992948 or NZ_CP042582_1_2425901_2427379 or NZ_CP042582_1_2951513_2950020 or NZ_CP042582_1_2965782_2967065 or NZ_CP042582_1_3060313_3058838 or NZ_CP042582_1_3361473_3360076 or NZ_CP042582_1_4032050_4030602 or NZ_CP042582_1_4076537_4075089 or NZ_CP042582_1_5062101_5063570 or NZ_CP042582_1_5118414_5119880 or NZ_CP042582_1_5355824_5357293 or NZ_CP042582_1_714560_713142 or NZ_CP042582_1_716219_714801 or NZ_CP042582_1_722167_720719 or NZ_CP042582_1_957101_958552. KEGG R00710; MetaNetX MNXR95749.
- ATP + CoA + Acetate → PPi + H+ + AMP + Acetyl-CoA in the cytosol. Acetate:CoA ligase (AMP-forming) (EC 6.2.1.1), encoded by NZ_CP042582_1_4419776_4417920 or NZ_CP042582_1_5473348_5471387 or NZ_CP042582_1_5735151_5733220. KEGG R00235; MetaNetX MNXR95413.
- ATP + Acetate → PPi + Acetyl adenylate in the cytosol. ATP:acetate adenylyltransferase (EC 6.2.1.1), encoded by NZ_CP042582_1_4419776_4417920 or NZ_CP042582_1_5473348_5471387 or NZ_CP042582_1_5735151_5733220. KEGG R00316; MetaNetX MNXR105307.
- CoA + Acetyl adenylate → H+ + AMP + Acetyl-CoA in the cytosol. acetyl adenylate:CoA acetyltransferase (EC 6.2.1.1), encoded by NZ_CP042582_1_4419776_4417920 or NZ_CP042582_1_5473348_5471387 or NZ_CP042582_1_5735151_5733220. KEGG R00236; MetaNetX MNXR105304.
- 2 H+ + NADH + beta-Alanine ⇌ H2O + NAD + 3-Aminopropanal in the cytosol. 3-aminopropanal:NAD+ oxidoreductase (EC 1.2.1.5), encoded by NZ_CP042582_1_1089426_1090826 or NZ_CP042582_1_1453657_1452206 or NZ_CP042582_1_1991479_1992948 or NZ_CP042582_1_2425901_2427379 or NZ_CP042582_1_2951513_2950020 or NZ_CP042582_1_2965602_2967047 or NZ_CP042582_1_3060313_3058838 or NZ_CP042582_1_3361473_3360076 or NZ_CP042582_1_4032050_4030602 or NZ_CP042582_1_4076537_4075089 or NZ_CP042582_1_5062101_5063570 or NZ_CP042582_1_5118402_5119871 or NZ_CP042582_1_5355824_5357293 or NZ_CP042582_1_714560_713142 or NZ_CP042582_1_716219_714801 or NZ_CP042582_1_722167_720719 or NZ_CP042582_1_957101_958552. KEGG R00904; MetaNetX MNXR95748.
- H2O + NAD + D-Glyceraldehyde → 2 H+ + NADH + Glycerate in the cytosol. D-Glyceraldehyde:NAD+ oxidoreductase (EC 1.2.1.3, 1.1.1.70), encoded by NZ_CP042582_1_1089426_1090826 or NZ_CP042582_1_1453657_1452206 or NZ_CP042582_1_1991488_1992942 or NZ_CP042582_1_2425901_2427379 or NZ_CP042582_1_2951513_2950020 or NZ_CP042582_1_2965602_2967047 or NZ_CP042582_1_3060313_3058838 or NZ_CP042582_1_3361467_3360052 or NZ_CP042582_1_4032050_4030602 or NZ_CP042582_1_4076537_4075089 or NZ_CP042582_1_5062143_5063585 or NZ_CP042582_1_5118402_5119871 or NZ_CP042582_1_5355824_5357293 or NZ_CP042582_1_714560_713142 or NZ_CP042582_1_716219_714801 or NZ_CP042582_1_722218_720725 or NZ_CP042582_1_957143_958567. KEGG R01752; MetaNetX MNXR100310.
- H2O + NADP + 4-Aminobutanal → 2 H+ + NADPH + GABA in the cytosol. 4-Aminobutyraldehyde:NAD+ oxidoreductase (EC 1.2.1.3, 1.1.1.70), encoded by NZ_CP042582_1_1089426_1090826 or NZ_CP042582_1_1453657_1452206 or NZ_CP042582_1_1991488_1992942 or NZ_CP042582_1_2425901_2427379 or NZ_CP042582_1_2951513_2950020 or NZ_CP042582_1_2965602_2967047 or NZ_CP042582_1_3060313_3058838 or NZ_CP042582_1_3361467_3360052 or NZ_CP042582_1_4032050_4030602 or NZ_CP042582_1_4076537_4075089 or NZ_CP042582_1_5062143_5063585 or NZ_CP042582_1_5118402_5119871 or NZ_CP042582_1_5355824_5357293 or NZ_CP042582_1_714560_713142 or NZ_CP042582_1_716219_714801 or NZ_CP042582_1_722218_720725 or NZ_CP042582_1_957143_958567. KEGG R01986; MetaNetX MNXR94991.
- H2O + NAD + 4-Aminobutanal → 2 H+ + NADH + GABA in the cytosol. 4-aminobutanal:NAD+ 1-oxidoreductase (EC 1.2.1.3, 1.1.1.70), encoded by NZ_CP042582_1_1089426_1090826 or NZ_CP042582_1_1453657_1452206 or NZ_CP042582_1_1991488_1992942 or NZ_CP042582_1_2425901_2427379 or NZ_CP042582_1_2951513_2950020 or NZ_CP042582_1_2965602_2967047 or NZ_CP042582_1_3060313_3058838 or NZ_CP042582_1_3361467_3360052 or NZ_CP042582_1_4032050_4030602 or NZ_CP042582_1_4076537_4075089 or NZ_CP042582_1_5062143_5063585 or NZ_CP042582_1_5118402_5119871 or NZ_CP042582_1_5355824_5357293 or NZ_CP042582_1_714560_713142 or NZ_CP042582_1_716219_714801 or NZ_CP042582_1_722173_720722 or NZ_CP042582_1_957143_958567. KEGG R02549; MetaNetX MNXR95191.
- H2O + NAD + Indoleacetaldehyde ⇌ 2 H+ + NADH + Indoleacetate in the cytosol. Indole-3-acetaldehyde:NAD+ oxidoreductase (EC 1.2.1.3, 1.1.1.70), encoded by NZ_CP042582_1_1089426_1090826 or NZ_CP042582_1_1453657_1452206 or NZ_CP042582_1_1991488_1992942 or NZ_CP042582_1_2425901_2427379 or NZ_CP042582_1_2951513_2950020 or NZ_CP042582_1_2965602_2967047 or NZ_CP042582_1_3060313_3058838 or NZ_CP042582_1_3361467_3360052 or NZ_CP042582_1_4032050_4030602 or NZ_CP042582_1_4076537_4075089 or NZ_CP042582_1_5062143_5063585 or NZ_CP042582_1_5118402_5119871 or NZ_CP042582_1_5355824_5357293 or NZ_CP042582_1_714560_713142 or NZ_CP042582_1_716219_714801 or NZ_CP042582_1_722218_720725 or NZ_CP042582_1_957143_958567. KEGG R02678; MetaNetX MNXR95744.
- H2O + NAD + 2-Propyn-1-al ⇌ 2 H+ + NADH + Propynoate in the cytosol. 2-Propyn-1-al:NAD+ oxidoreductase (EC 1.2.1.3, 1.1.1.70), encoded by NZ_CP042582_1_1089426_1090826 or NZ_CP042582_1_1453657_1452206 or NZ_CP042582_1_1991488_1992942 or NZ_CP042582_1_2425901_2427379 or NZ_CP042582_1_2951513_2950020 or NZ_CP042582_1_2965602_2967047 or NZ_CP042582_1_3060313_3058838 or NZ_CP042582_1_3361467_3360052 or NZ_CP042582_1_4032050_4030602 or NZ_CP042582_1_4076537_4075089 or NZ_CP042582_1_5062143_5063585 or NZ_CP042582_1_5118402_5119871 or NZ_CP042582_1_5355824_5357293 or NZ_CP042582_1_714560_713142 or NZ_CP042582_1_716219_714801 or NZ_CP042582_1_722218_720725 or NZ_CP042582_1_957143_958567. KEGG R02940; MetaNetX MNXR107839.
- 2 H2O + NAD + Glucurone → 3 H+ + NADH + D-Glucarate in the cytosol. D-Glucuronolactone:NAD+ oxidoreductase (EC 1.2.1.3, 1.1.1.70), encoded by NZ_CP042582_1_1089426_1090826 or NZ_CP042582_1_1453657_1452206 or NZ_CP042582_1_1991488_1992942 or NZ_CP042582_1_2425901_2427379 or NZ_CP042582_1_2951513_2950020 or NZ_CP042582_1_2965602_2967047 or NZ_CP042582_1_3060313_3058838 or NZ_CP042582_1_3361467_3360052 or NZ_CP042582_1_4032050_4030602 or NZ_CP042582_1_4076537_4075089 or NZ_CP042582_1_5062143_5063585 or NZ_CP042582_1_5118402_5119871 or NZ_CP042582_1_5355824_5357293 or NZ_CP042582_1_714560_713142 or NZ_CP042582_1_716219_714801 or NZ_CP042582_1_722218_720725 or NZ_CP042582_1_957143_958567. KEGG R02957; MetaNetX MNXR95753.
- H2O + NAD + 4-Trimethylammoniobutanal ⇌ 2 H+ + NADH + gamma-butyrobetaine in the cytosol. 4-Trimethylammoniobutanal:NAD+ 1-oxidoreductase (EC 1.2.1.3, 1.1.1.70), encoded by NZ_CP042582_1_1089426_1090826 or NZ_CP042582_1_1453657_1452206 or NZ_CP042582_1_1991479_1992948 or NZ_CP042582_1_2425901_2427379 or NZ_CP042582_1_2951513_2950020 or NZ_CP042582_1_2965629_2967080 or NZ_CP042582_1_3060313_3058838 or NZ_CP042582_1_3361467_3360052 or NZ_CP042582_1_4032008_4030599 or NZ_CP042582_1_4076537_4075089 or NZ_CP042582_1_4664108_4662582 or NZ_CP042582_1_5062143_5063585 or NZ_CP042582_1_5118414_5119880 or NZ_CP042582_1_5321901_5320552 or NZ_CP042582_1_5355824_5357293 or NZ_CP042582_1_714560_713142 or NZ_CP042582_1_716219_714801 or NZ_CP042582_1_722155_720719 or NZ_CP042582_1_957143_958567. KEGG R03283; MetaNetX MNXR108074.
- H2O + NAD + Protocatechuatealdehyde ⇌ 2 H+ + NADH + Homoprotocatechuate in the cytosol. 3,4-Dihydroxyphenylacetaldehyde:NAD+ oxidoreductase (EC 1.2.1.29), encoded by NZ_CP042582_1_1089414_1090832 or NZ_CP042582_1_1453657_1452206 or NZ_CP042582_1_1991479_1992948 or NZ_CP042582_1_2425892_2427355 or NZ_CP042582_1_2951513_2950020 or NZ_CP042582_1_2965602_2967047 or NZ_CP042582_1_3060313_3058838 or NZ_CP042582_1_3361473_3360076 or NZ_CP042582_1_4032008_4030599 or NZ_CP042582_1_4076537_4075089 or NZ_CP042582_1_4664084_4662636 or NZ_CP042582_1_5062101_5063570 or NZ_CP042582_1_5118414_5119880 or NZ_CP042582_1_5355824_5357293 or NZ_CP042582_1_714560_713142 or NZ_CP042582_1_716219_714801 or NZ_CP042582_1_722167_720719 or NZ_CP042582_1_957101_958552. KEGG R03300; MetaNetX MNXR94831.
- H2O + NAD + 3-Oxo-2-methylpropanoate ⇌ 2 H+ + NADH + Methylmalonate in the cytosol. (S)-Methylmalonate semialdehyde:NAD+ oxidoreductase (EC 1.2.1.3, 1.1.1.70), encoded by NZ_CP042582_1_1089426_1090826 or NZ_CP042582_1_1453657_1452206 or NZ_CP042582_1_1991488_1992942 or NZ_CP042582_1_2425901_2427379 or NZ_CP042582_1_2951513_2950020 or NZ_CP042582_1_2965602_2967047 or NZ_CP042582_1_3060313_3058838 or NZ_CP042582_1_3361467_3360052 or NZ_CP042582_1_4032050_4030602 or NZ_CP042582_1_4076537_4075089 or NZ_CP042582_1_5062143_5063585 or NZ_CP042582_1_5118402_5119871 or NZ_CP042582_1_5355824_5357293 or NZ_CP042582_1_714560_713142 or NZ_CP042582_1_716219_714801 or NZ_CP042582_1_722218_720725 or NZ_CP042582_1_957143_958567.
- H2O + NAD + Imidazole acetaldehyde ⇌ 2 H+ + NADH + 4-Imidazoleacetate in the cytosol. Imidazole acetaldehyde:NAD+ oxidoreductase (EC 1.2.1.3, 1.1.1.70), encoded by NZ_CP042582_1_1089426_1090826 or NZ_CP042582_1_1453657_1452206 or NZ_CP042582_1_1991488_1992942 or NZ_CP042582_1_2425901_2427379 or NZ_CP042582_1_2951513_2950020 or NZ_CP042582_1_2965602_2967047 or NZ_CP042582_1_3060313_3058838 or NZ_CP042582_1_3361467_3360052 or NZ_CP042582_1_4032050_4030602 or NZ_CP042582_1_4076537_4075089 or NZ_CP042582_1_5062143_5063585 or NZ_CP042582_1_5118402_5119871 or NZ_CP042582_1_5355824_5357293 or NZ_CP042582_1_714560_713142 or NZ_CP042582_1_716219_714801 or NZ_CP042582_1_722218_720725 or NZ_CP042582_1_957143_958567. KEGG R04065; MetaNetX MNXR95745.
- H2O + NAD + 3alpha,7alpha-Dihydroxy-5beta-cholestan-26-al ⇌ 2 H+ + NADH + 3alpha,7alpha-Dihydroxy-5beta-cholestanate in the cytosol. 3alpha,7alpha-Dihydroxy-5beta-cholestan-26-al:NAD+ oxidoreductase (EC 1.2.1.3, 1.1.1.70), encoded by NZ_CP042582_1_1089426_1090826 or NZ_CP042582_1_1453657_1452206 or NZ_CP042582_1_1991488_1992942 or NZ_CP042582_1_2425901_2427379 or NZ_CP042582_1_2951513_2950020 or NZ_CP042582_1_2965602_2967047 or NZ_CP042582_1_3060313_3058838 or NZ_CP042582_1_3361467_3360052 or NZ_CP042582_1_4032050_4030602 or NZ_CP042582_1_4076537_4075089 or NZ_CP042582_1_5062143_5063585 or NZ_CP042582_1_5118402_5119871 or NZ_CP042582_1_5355824_5357293 or NZ_CP042582_1_714560_713142 or NZ_CP042582_1_716219_714801 or NZ_CP042582_1_722218_720725 or NZ_CP042582_1_957143_958567. KEGG R04506; MetaNetX MNXR108934.
- H2O + NAD + 3,4-Dihydroxymandelaldehyde ⇌ 2 H+ + NADH + Dihydroxymandelic acid in the cytosol. 3,4-Dihydroxymandelaldehyde:NAD+ oxidoreductase (EC 1.2.1.5), encoded by NZ_CP042582_1_1089426_1090826 or NZ_CP042582_1_1453657_1452206 or NZ_CP042582_1_1991479_1992948 or NZ_CP042582_1_2425901_2427379 or NZ_CP042582_1_2951513_2950020 or NZ_CP042582_1_2965782_2967065 or NZ_CP042582_1_3060313_3058838 or NZ_CP042582_1_3361473_3360076 or NZ_CP042582_1_4032050_4030602 or NZ_CP042582_1_4076537_4075089 or NZ_CP042582_1_5062101_5063570 or NZ_CP042582_1_5118414_5119880 or NZ_CP042582_1_5355824_5357293 or NZ_CP042582_1_714560_713142 or NZ_CP042582_1_716219_714801 or NZ_CP042582_1_722167_720719 or NZ_CP042582_1_957101_958552. KEGG R04882; MetaNetX MNXR109188.
- H2O + NAD + 3-Methoxy-4-hydroxyphenylglycolaldehyde ⇌ 2 H+ + NADH + Vanillylmandelic acid in the cytosol. 3-Methoxy-4-hydroxyphenylglycolaldehyde:NAD+ oxidoreductase (EC 1.2.1.5), encoded by NZ_CP042582_1_1089426_1090826 or NZ_CP042582_1_1453657_1452206 or NZ_CP042582_1_1991479_1992948 or NZ_CP042582_1_2425901_2427379 or NZ_CP042582_1_2951513_2950020 or NZ_CP042582_1_2965782_2967065 or NZ_CP042582_1_3060313_3058838 or NZ_CP042582_1_3361473_3360076 or NZ_CP042582_1_4032050_4030602 or NZ_CP042582_1_4076537_4075089 or NZ_CP042582_1_5062101_5063570 or NZ_CP042582_1_5118414_5119880 or NZ_CP042582_1_5355824_5357293 or NZ_CP042582_1_714560_713142 or NZ_CP042582_1_716219_714801 or NZ_CP042582_1_722167_720719 or NZ_CP042582_1_957101_958552. KEGG R04891; MetaNetX MNXR109196.
- H2O + NAD + 5-Hydroxyindoleacetaldehyde ⇌ 2 H+ + NADH + 5-Hydroxyindoleacetate in the cytosol. 5-Hydroxyindoleacetaldehyde:NAD+ oxidoreductase (EC 1.2.1.3, 1.1.1.70), encoded by NZ_CP042582_1_1089426_1090826 or NZ_CP042582_1_1453657_1452206 or NZ_CP042582_1_1991488_1992942 or NZ_CP042582_1_2425901_2427379 or NZ_CP042582_1_2951513_2950020 or NZ_CP042582_1_2965602_2967047 or NZ_CP042582_1_3060313_3058838 or NZ_CP042582_1_3361467_3360052 or NZ_CP042582_1_4032050_4030602 or NZ_CP042582_1_4076537_4075089 or NZ_CP042582_1_5062143_5063585 or NZ_CP042582_1_5118402_5119871 or NZ_CP042582_1_5355824_5357293 or NZ_CP042582_1_714560_713142 or NZ_CP042582_1_716219_714801 or NZ_CP042582_1_722218_720725 or NZ_CP042582_1_957143_958567. KEGG R04903; MetaNetX MNXR109205.
- H2O + NAD + N4-Acetylaminobutanal ⇌ 2 H+ + NADH + 4-Acetamidobutanoate in the cytosol. N4-Acetylaminobutanal:NAD+ oxidoreductase (EC 1.2.1.3, 1.1.1.70), encoded by NZ_CP042582_1_1089426_1090826 or NZ_CP042582_1_1453657_1452206 or NZ_CP042582_1_1991488_1992942 or NZ_CP042582_1_2425901_2427379 or NZ_CP042582_1_2951513_2950020 or NZ_CP042582_1_2965602_2967047 or NZ_CP042582_1_3060313_3058838 or NZ_CP042582_1_3361467_3360052 or NZ_CP042582_1_4032050_4030602 or NZ_CP042582_1_4076537_4075089 or NZ_CP042582_1_5062143_5063585 or NZ_CP042582_1_5118402_5119871 or NZ_CP042582_1_5355824_5357293 or NZ_CP042582_1_714560_713142 or NZ_CP042582_1_716219_714801 or NZ_CP042582_1_722218_720725 or NZ_CP042582_1_957143_958567. KEGG R05050; MetaNetX MNXR101805.
- H2O + NAD + 2-Chloroethanal ⇌ 2 H+ + NADH + Chloroacetic acid in the cytosol. Chloroacetaldehyde:NAD+ oxidoreductase (EC 1.2.1.3, 1.1.1.70), encoded by NZ_CP042582_1_1089426_1090826 or NZ_CP042582_1_1453657_1452206 or NZ_CP042582_1_1991488_1992942 or NZ_CP042582_1_2425901_2427379 or NZ_CP042582_1_2951513_2950020 or NZ_CP042582_1_2965602_2967047 or NZ_CP042582_1_3060313_3058838 or NZ_CP042582_1_3361467_3360052 or NZ_CP042582_1_4032050_4030602 or NZ_CP042582_1_4076537_4075089 or NZ_CP042582_1_5062143_5063585 or NZ_CP042582_1_5118402_5119871 or NZ_CP042582_1_5355824_5357293 or NZ_CP042582_1_714560_713142 or NZ_CP042582_1_716219_714801 or NZ_CP042582_1_722218_720725 or NZ_CP042582_1_957143_958567. KEGG R05286; MetaNetX MNXR109457.
- H2O + NAD + Perillaldehyde ⇌ 2 H+ + NADH + Perillic acid in the cytosol. Aldehyde:NAD+ oxidoreductase (EC 1.2.1.3, 1.1.1.70), encoded by NZ_CP042582_1_1089426_1090826 or NZ_CP042582_1_1453657_1452206 or NZ_CP042582_1_1991488_1992942 or NZ_CP042582_1_2425901_2427379 or NZ_CP042582_1_2951513_2950020 or NZ_CP042582_1_2965602_2967047 or NZ_CP042582_1_3060313_3058838 or NZ_CP042582_1_3361467_3360052 or NZ_CP042582_1_4032050_4030602 or NZ_CP042582_1_4076537_4075089 or NZ_CP042582_1_5062143_5063585 or NZ_CP042582_1_5118402_5119871 or NZ_CP042582_1_5355824_5357293 or NZ_CP042582_1_714560_713142 or NZ_CP042582_1_716219_714801 or NZ_CP042582_1_722218_720725 or NZ_CP042582_1_957143_958567. KEGG R06366; MetaNetX MNXR110183.
- H2O + NAD + octanal ⇌ 2 H+ + NADH + octanoate in the cytosol. 1-octanal dehydrogenase (NAD+) (EC 1.2.1.3, 1.1.1.70), encoded by NZ_CP042582_1_1089426_1090826 or NZ_CP042582_1_1453657_1452206 or NZ_CP042582_1_1991488_1992942 or NZ_CP042582_1_2425901_2427379 or NZ_CP042582_1_2951513_2950020 or NZ_CP042582_1_2965602_2967047 or NZ_CP042582_1_3060313_3058838 or NZ_CP042582_1_3361467_3360052 or NZ_CP042582_1_4032050_4030602 or NZ_CP042582_1_4076537_4075089 or NZ_CP042582_1_5062143_5063585 or NZ_CP042582_1_5118402_5119871 or NZ_CP042582_1_5355824_5357293 or NZ_CP042582_1_714560_713142 or NZ_CP042582_1_716219_714801 or NZ_CP042582_1_722218_720725 or NZ_CP042582_1_957143_958567. MetaNetX MNXR95760.
- H2O + NAD + 1-Octanal ⇌ 2 H+ + NADH + octanoate in the cytosol. fatty aldehyde dehydrogenase (EC 1.2.1.3, 1.1.1.70), encoded by NZ_CP042582_1_1089426_1090826 or NZ_CP042582_1_1453657_1452206 or NZ_CP042582_1_1991488_1992942 or NZ_CP042582_1_2425901_2427379 or NZ_CP042582_1_2951513_2950020 or NZ_CP042582_1_2965602_2967047 or NZ_CP042582_1_3060313_3058838 or NZ_CP042582_1_3361467_3360052 or NZ_CP042582_1_4032050_4030602 or NZ_CP042582_1_4076537_4075089 or NZ_CP042582_1_5062143_5063585 or NZ_CP042582_1_5118402_5119871 or NZ_CP042582_1_5355824_5357293 or NZ_CP042582_1_714560_713142 or NZ_CP042582_1_716219_714801 or NZ_CP042582_1_722218_720725 or NZ_CP042582_1_957143_958567.
- 4 O2 + 2 3-Hydroxyanthranilate → 2 H+ + 2 H2O2 + 2 O2- + Cinnavalininate in the cytosol. Hydorogen-peroxide:hydrogen-peroxide oxidoreductase (EC 1.11.1.6, 1.11.1.21), encoded by NZ_CP042582_1_1527165_1529318.
- H2O + NAD + 3-Butyn-1-al ⇌ 2 H+ + NADH + 3-Butynoate in the cytosol. 3-Butyn-1-al:NAD+ oxidoreductase (EC 1.2.1.3, 1.1.1.70), encoded by NZ_CP042582_1_1089426_1090826 or NZ_CP042582_1_1453657_1452206 or NZ_CP042582_1_1991488_1992942 or NZ_CP042582_1_2425901_2427379 or NZ_CP042582_1_2951513_2950020 or NZ_CP042582_1_2965602_2967047 or NZ_CP042582_1_3060313_3058838 or NZ_CP042582_1_3361467_3360052 or NZ_CP042582_1_4032050_4030602 or NZ_CP042582_1_4076537_4075089 or NZ_CP042582_1_5062143_5063585 or NZ_CP042582_1_5118402_5119871 or NZ_CP042582_1_5355824_5357293 or NZ_CP042582_1_714560_713142 or NZ_CP042582_1_716219_714801 or NZ_CP042582_1_722218_720725 or NZ_CP042582_1_957143_958567.